phaeogem Pylaiella littoralis: coenzyme A biosynthesis I (prokaryotic)
Organism: Pylaiella littoralis
4 reactions and 8 genes.

reaction | equation | compartment | EC | gene rule | PMID
P-PANTOCYSLIG-RXN: phosphopantothenate--cysteine ligase | (R)-4'-phosphopantothenate + L-cysteine + CTP => (R)-4'-phosphopantothenoyl-L-cysteine + diphosphate + CMP + H+ | cytosol | - | P_littoralis_Contig131_51_1 | -
P-PANTOCYSDECARB-RXN: phosphopantothenoylcysteine decarboxylase | H+ + (R)-4'-phosphopantothenoyl-L-cysteine => 4'-phosphopantetheine + CO2 | cytosol | - | (P_littoralis_Contig1027_3_2) or (P_littoralis_Contig4_220_5) or (P_littoralis_Contig381_5_1) or (P_littoralis_Contig33_3_3) | -
PANTEPADENYLYLTRAN-RXN: ATP:pantetheine-4'-phosphate adenylyltransferase | H+ + 4'-phosphopantetheine + ATP => 3'-dephospho-CoA + diphosphate | cytosol | - | (P_littoralis_Contig285_14_2) or (P_littoralis_Contig417_7_2) or (P_littoralis_Contig91_24_6) | -
DEPHOSPHOCOAKIN-RXN: ATP:dephospho-CoA 3'-phosphotransferase | 3'-dephospho-CoA + ATP => coenzyme A + ADP + H+ | cytosol | - | (P_littoralis_Contig285_14_2) or (P_littoralis_Contig91_24_6) | -